Riboflavin biosynthesis in Gossypium schwendimanii

Class: Cofactor biosynthesis. Proteins placed by automatic annotation (unreviewed entries).

Sub-pathway: 5-amino-6-(D-ribitylamino)uracil from GTP
Step 1 of 4: GTP cyclohydrolase II (EC 3.5.4.25). Genes: Goshw_007131 (A0A7J9L8E6), Goshw_003402 (A0A7J9MFS8), Goshw_002184 (A0A7J9MLR6)
  GTP + 4 H2O = 2,5-diamino-6-hydroxy-4-(5-phosphoribosylamino)-pyrimidine + formate + 2 phosphate + 3 H(+) [RHEA:23704]
Step 3 of 4: 5-amino-6-(5-phosphoribosylamino)uracil reductase (EC 1.1.1.193). Genes: Goshw_010016 (A0A7J9L2J9)
  5-amino-6-(5-phospho-D-ribitylamino)uracil + NADP(+) = 5-amino-6-(5-phospho-D-ribosylamino)uracil + NADPH + H(+) [RHEA:17845]
  5-amino-6-(5-phospho-D-ribosylamino)uracil + H2O = 5,6-diaminouracil + D-ribose 5-phosphate [RHEA:55020]
  2,5-diamino-6-hydroxy-4-(5-phosphoribosylamino)-pyrimidine + H2O = 2,5,6-triamino-4-hydroxypyrimidine + D-ribose 5-phosphate [RHEA:23436]

Not placed at a step:
Other members. Genes: Goshw_003748 (A0A7J9L0V1)
